A KEGG organism pathway
Organism: Paenibacillus urinalis (Prokaryotes > Bacteria > Bacilli > Paenibacillus)
Derived from the reference map by orthology, which does not show that the pathway is active here.

Reactions
  L-Methionine => S-Adenosyl-L-methionine. Orthophosphate + Diphosphate + S-Adenosyl-L-methionine <=> ATP + L-Methionine + H2O (R00177, EC 2.5.1.6). Catalysed by S-adenosylmethionine synthetase: metK (PUW25_22740).
  cis-beta-D-Glucosyl-2-hydroxycinnamate => cis-2-Hydroxycinnamate. cis-beta-D-Glucosyl-2-hydroxycinnamate + H2O <=> cis-2-Hydroxycinnamate + D-Glucose (R04998, EC 3.2.1.21). Catalysed by beta-glucosidase: PUW25_01090, PUW25_04625, PUW25_24995; beta-glucosidase: PUW25_21665.
  3-Dehydroshikimate => 3,5-Dehydroshikimate. 3-Dehydroshikimate + NADP+ <=> 3,5-Dehydroshikimate + NADPH + H+ (R12885, EC 1.1.1.25). Catalysed by shikimate dehydrogenase: aroE (PUW25_19070).

This pathway is Biosynthesis of various plant secondary metabolites - Paenibacillus urinalis.
KEGG pathway pui00999
Class: Metabolism > Biosynthesis of other secondary metabolites
